EMBL GEMs Marinobacter salinus Hb8: Lipopolysaccharide Biosynthesis / Recycling
Organism: Marinobacter salinus Hb8
15 reactions and 14 genes.
The model file names no subsystems; reactions are grouped by the subsystem or pathway that their identifiers have in BiGG, VMH, KEGG or MetaCyc, so a group may be only a fragment of its pathway.

- D-Arabinose 5-phosphate + H2O + Phosphoenolpyruvate → 3-Deoxy-D-manno-octulosonate 8-phosphate + Phosphate in the cytosol. 3-deoxy -D-manno-octulosonic -acid 8-phosphate synthase (EC 2.5.1.55), encoded by WP_070968327.1.
- H2O + 3-Deoxy-D-manno-octulosonate 8-phosphate → 3-Deoxy-D-manno-2-octulosonate + Phosphate in the cytosol. 3-deoxy-manno-octulosonate-8-phosphatase (EC 3.1.3.45), encoded by WP_070965426.1.
- CTP + 3-Deoxy-D-manno-2-octulosonate → CMP-3-deoxy-D-manno-octulosonate + Diphosphate in the cytosol. 3-deoxy-manno-octulosonate cytidylyltransferase (EC 2.7.7.38), encoded by WP_070966377.1.
- CMP-3-deoxy-D-manno-octulosonate + 2,3,2'3'-Tetrakis(beta-hydroxymyristoyl)-D-glucosaminyl-1,6-beta-D-glucosamine 1,4'-bisphosphate → CMP + H+ + KDO-lipid IV(A) in the cytosol. 3-deoxy-D-manno-octulosonic acid transferase (EC 2.4.99.12), encoded by WP_070970361.1.
- CMP-3-deoxy-D-manno-octulosonate + KDO-lipid IV(A) → CMP + H+ + KDO(2)-lipid IV(A) in the cytosol. 3-deoxy-D-manno-octulosonic acid transferase (EC 2.4.99.13), encoded by WP_070970361.1.
- Cis-hexadec-9-enoyl-[acyl-carrier protein] (n-C16:1) + KDO(2)-lipid IV(A) → Acyl carrier protein + KDO(2)-lipid IV(A) with palmitoleoyl in the cytosol. Endotoxin Synthesis (palmitoleoyl ACP), encoded by WP_083329311.1.
- (R)-3-Hydroxytetradecanoyl-[acyl-carrier protein] + UDP-N-acetyl-D-glucosamine ⇌ Acyl carrier protein + UDP-3-O-(3-hydroxytetradecanoyl)-N-acetylglucosamine in the cytosol. UDP-N-acetylglucosamine acyltransferase (EC 2.3.1.129), encoded by WP_070968527.1 or (WP_012136033.1 and WP_070968527.1).
- H2O + UDP-3-O-(3-hydroxytetradecanoyl)-N-acetylglucosamine → Acetate + UDP-3-O-(3-hydroxytetradecanoyl)-D-glucosamine in the cytosol. UDP-3-O-acetylglucosamine deacetylase (EC 3.5.1.108), encoded by WP_070970057.1.
- (R)-3-Hydroxytetradecanoyl-[acyl-carrier protein] + UDP-3-O-(3-hydroxytetradecanoyl)-D-glucosamine → Acyl carrier protein + H+ + UDP-2,3-bis(3-hydroxytetradecanoyl)glucosamine in the cytosol. UDP-3-O-(3-hydroxymyristoyl)glucosamine acyltransferase (EC 2.3.1.191), encoded by WP_070968530.1.
- 2,3-Bis(3-hydroxytetradecanoyl)-beta-D-glucosaminyl 1-phosphate + UDP-2,3-bis(3-hydroxytetradecanoyl)glucosamine → H+ + Lipid A Disaccharide + UDP in the cytosol. Lipid A disaccaride synthase (EC 2.4.1.182), encoded by WP_099092584.1.
- ATP + Lipid A Disaccharide → ADP + H+ + 2,3,2'3'-Tetrakis(beta-hydroxymyristoyl)-D-glucosaminyl-1,6-beta-D-glucosamine 1,4'-bisphosphate in the cytosol. Tetraacyldisaccharide 4'kinase (EC 2.7.1.130), encoded by WP_070966372.1.
- H2O + UDP-2,3-bis(3-hydroxytetradecanoyl)glucosamine → 2 H+ + 2,3-Bis(3-hydroxytetradecanoyl)-beta-D-glucosaminyl 1-phosphate + UMP in the cytosol. UDP-sugar hydrolase (EC 3.6.1.54), encoded by WP_070966087.1 or WP_070971671.1.
- KDO(2)-lipid IV(A) with palmitoleoyl + Myristoyl-ACP (n-C14:0ACP) → Acyl carrier protein + Cold adapted KDO(2)-lipid (A) in the cytosol. Endotoxin Synthesis (myristoyl transferase), no gene assigned.
- ATP [cytosol] + H2O [cytosol] + Cold adapted KDO(2)-lipid (A) [cytosol] → ADP [cytosol] + H+ [cytosol] + Phosphate [cytosol] + Cold adapted KDO(2)-lipid (A) [periplasm]. Lipid (cold) A transport via ABC system (periplasm), encoded by WP_070971971.1.
- Cold adapted KDO(2)-lipid (A) [periplasm] → Cold adapted KDO(2)-lipid (A) [extracellular space]. Cold lipid A transport via vector (periplasm to extracellular), no gene assigned.